MapMan bin: Photosynthesis > photophosphorylation > chlororespiration > non-heme diiron quinol oxidase (PTOX)
Species: Spirodela polyrhiza
Database: MapMan bin assignment (PLAZA 5.0)
Identifier: 1.1.8.2
Parent bin: Photosynthesis > photophosphorylation > chlororespiration

Genes assigned to this bin (1):
- Spipo5G0028300
